One subsystem of EMBL GEMs Streptomyces collinus Tu 365, a genome-scale metabolic model of Streptomyces collinus Tu 365: 7 reactions and 1 gene.
The model file names no subsystems; reactions are grouped by the subsystem or pathway that their identifiers have in BiGG, VMH, KEGG or MetaCyc, so a group may be only a fragment of its pathway.

reaction | equation | compartment | EC | gene rule | PMID
FMN dependent monooxygenase  ethanesulfonate | O2 + Ethanesulfonate + Flavin mononucleotide reduced => Acetaldehyde + FMN + H+ + H2O + Sulfite | cytosol | - | WP_020943557.1 | -
FmnRD dependent monooxygenase  methanesulfonate | Methanesulfonate + O2 + Flavin mononucleotide reduced => Formaldehyde + FMN + H+ + H2O + Sulfite | cytosol | - | WP_020943557.1 | -
FMN dependent monooxygenase  butanesulfonate | O2 + Butanesulfonate + Flavin mononucleotide reduced => Butanal + FMN + H+ + H2O + Sulfite | cytosol | - | WP_020943557.1 | -
FMN dependent monooxygenase  hexanesulfonate | O2 + Flavin mononucleotide reduced + Hexanesulfonate => FMN + H+ + H2O + Sulfite + Hexanal | cytosol | - | WP_020943557.1 | -
FMN dependent monooxygenase  taurine | O2 + Taurine + Flavin mononucleotide reduced => FMN + H+ + H2O + Sulfite + Aminoacetaldehyde | cytosol | - | WP_020943557.1 | -
FMN dependent monooxygenase  sulfoacetate | O2 + Flavin mononucleotide reduced + Sulfoacetate => FMN + Glyoxylate + H+ + H2O + Sulfite | cytosol | - | WP_020943557.1 | -
FMN dependent monooxygenase  isethionate | O2 + Flavin mononucleotide reduced + Isethionate => FMN + Glycolaldehyde + H+ + H2O + Sulfite | cytosol | - | WP_020943557.1 | -

Subsystem: Phosphate and sulfur